Peptidoglycan biosynthesis in Bordetella trematum

Class: Cell wall biogenesis. Proteins placed by automatic annotation (unreviewed entries).

Member: D-alanine--D-alanine ligase (EC 6.3.2.4). Genes: ddl (SAMEA3906487_00547, A0A157P6Z8)
  2 D-alanine + ATP = D-alanyl-D-alanine + ADP + phosphate + H(+) [RHEA:11224]
Member: UDP-N-acetylmuramate dehydrogenase (EC 1.3.1.98). Genes: murB (SAMEA3906487_00258, A0A157S7P7)
  UDP-N-acetyl-alpha-D-muramate + NADP(+) = UDP-N-acetyl-3-O-(1-carboxyvinyl)-alpha-D-glucosamine + NADPH + H(+) [RHEA:12248]
Member: UDP-N-acetylmuramoyl-L-alanine--D-glutamate ligase (EC 6.3.2.9). Genes: murD (SAMEA3906487_00551, A0A157S9D1)
  UDP-N-acetyl-alpha-D-muramoyl-L-alanine + D-glutamate + ATP = UDP-N-acetyl-alpha-D-muramoyl-L-alanyl-D-glutamate + ADP + phosphate + H(+) [RHEA:16429]
Member: UDP-N-acetylglucosamine 1-carboxyvinyltransferase (EC 2.5.1.7). Genes: murA (SAMEA3906487_01072, A0A157MJT4)
  phosphoenolpyruvate + UDP-N-acetyl-alpha-D-glucosamine = UDP-N-acetyl-3-O-(1-carboxyvinyl)-alpha-D-glucosamine + phosphate [RHEA:18681]
Member: UDP-N-acetylmuramate--L-alanine ligase (EC 6.3.2.8). Genes: murC (SAMEA3906487_00548, A0A157P7M1)
  UDP-N-acetyl-alpha-D-muramate + L-alanine + ATP = UDP-N-acetyl-alpha-D-muramoyl-L-alanine + ADP + phosphate + H(+) [RHEA:23372]
Member: UDP-N-acetylmuramoyl-L-alanyl-D-glutamate--2,6-diaminopimelate ligase (EC 6.3.2.13); UDP-N-acetylmuramoyl-tripeptide--D-alanyl-D-alanine ligase (EC 6.3.2.10). Genes: murE (SAMEA3906487_00553, A0A157S9G3)
  UDP-N-acetyl-alpha-D-muramoyl-L-alanyl-D-glutamate + meso-2,6-diaminopimelate + ATP = UDP-N-acetyl-alpha-D-muramoyl-L-alanyl-gamma-D-glutamyl-meso-2,6-diaminopimelate + ADP + phosphate + H(+) [RHEA:23676]
  D-alanyl-D-alanine + UDP-N-acetyl-alpha-D-muramoyl-L-alanyl-gamma-D-glutamyl-meso-2,6-diaminopimelate + ATP = UDP-N-acetyl-alpha-D-muramoyl-L-alanyl-gamma-D-glutamyl-meso-2,6-diaminopimeloyl-D-alanyl-D-alanine + ADP + phosphate + H(+) [RHEA:28374]
Member: peptidoglycan glycosyltransferase (EC 2.4.99.28). Genes: mrdB (SAMEA3906487_00884, A0A157M6L6), ftsW (SAMEA3906487_00550, A0A157P789), pbpC (SAMEA3906487_03630, A0A157QZ51), mrcA_1 (SAMEA3906487_01300, A0A157RHZ6), mtgA (SAMEA3906487_00735, A0A157SAX4), mrcA_2 (SAMEA3906487_03576, A0A157SSW2)
  [GlcNAc-(1->4)-Mur2Ac(oyl-L-Ala-gamma-D-Glu-L-Lys-D-Ala-D-Ala)](n)-di-trans,octa-cis-undecaprenyl diphosphate + beta-D-GlcNAc-(1->4)-Mur2Ac(oyl-L-Ala-gamma-D-Glu-L-Lys-D-Ala-D-Ala)-di-trans,octa-cis-undecaprenyl diphosphate = [GlcNAc-(1->4)-Mur2Ac(oyl-L-Ala-gamma-D-Glu-L-Lys-D-Ala-D-Ala)](n+1)-di-trans,octa-cis-undecaprenyl diphosphate + di-trans,octa-cis-undecaprenyl diphosphate + H(+) [RHEA:23708]
Member: phospho-N-acetylmuramoyl-pentapeptide-transferase (EC 2.7.8.13). Genes: mraY (SAMEA3906487_00552, A0A157S9H5)
  UDP-N-acetyl-alpha-D-muramoyl-L-alanyl-gamma-D-glutamyl-meso-2,6-diaminopimeloyl-D-alanyl-D-alanine + di-trans,octa-cis-undecaprenyl phosphate = di-trans,octa-cis-undecaprenyl diphospho-N-acetyl-alpha-D-muramoyl-L-alanyl-D-glutamyl-meso-2,6-diaminopimeloyl-D-alanyl-D-alanine + UMP [RHEA:28386]
Member: undecaprenyldiphospho-muramoylpentapeptide beta-N-acetylglucosaminyltransferase (EC 2.4.1.227). Genes: murG (SAMEA3906487_00549, A0A157QV19)
  di-trans,octa-cis-undecaprenyl diphospho-N-acetyl-alpha-D-muramoyl-L-alanyl-D-glutamyl-meso-2,6-diaminopimeloyl-D-alanyl-D-alanine + UDP-N-acetyl-alpha-D-glucosamine = di-trans,octa-cis-undecaprenyl diphospho-[N-acetyl-alpha-D-glucosaminyl-(1->4)]-N-acetyl-alpha-D-muramoyl-L-alanyl-D-glutamyl-meso-2,6-diaminopimeloyl-D-alanyl-D-alanine + UDP + H(+) [RHEA:31227]
Other members. Genes: mrdA (SAMEA3906487_00885, A0A157M767), ftsI (SAMEA3906487_00554, A0A157P7A5), dacC (SAMEA3906487_01376, A0A157RS46), murJ (SAMEA3906487_03645, A0A157SSS3)
